(R)-pantothenate biosynthesis in Brachybacterium alimentarium

Class: Cofactor biosynthesis. Proteins placed by automatic annotation (unreviewed entries).

Sub-pathway: (R)-pantoate from 3-methyl-2-oxobutanoate
Step 1 of 2: 3-methyl-2-oxobutanoate hydroxymethyltransferase (EC 2.1.2.11). Genes: panB (CIK66_15430, A0A2A3YFN4)
  (6R)-5,10-methylene-5,6,7,8-tetrahydrofolate + 3-methyl-2-oxobutanoate + H2O = 2-dehydropantoate + (6S)-5,6,7,8-tetrahydrofolate [RHEA:11824]

Sub-pathway: beta-alanine from L-aspartate
Step 1 of 1: aspartate 1-decarboxylase (EC 4.1.1.11). Genes: panD (CIK66_07790, A0A2A3YJZ8)
  L-aspartate + H(+) = beta-alanine + CO2 [RHEA:19497]

Sub-pathway: (R)-pantothenate from (R)-pantoate and beta-alanine
Step 1 of 1: pantoate--beta-alanine ligase (AMP-forming) (EC 6.3.2.1). Genes: panC (CIK66_07940, A0A2A3YK06)
  (R)-pantoate + beta-alanine + ATP = (R)-pantothenate + AMP + diphosphate + H(+) [RHEA:10912]
